L-threonine biosynthesis in Burkholderia vietnamiensis G4

Class: Amino-acid biosynthesis. Proteins placed by automatic annotation (unreviewed entries).

Sub-pathway: L-threonine from L-aspartate
Step 1 of 5: aspartate kinase (EC 2.7.2.4). Genes: Bcep1808_1976 (A4JFC6)
  L-aspartate + ATP = 4-phospho-L-aspartate + ADP [RHEA:23776]
Step 2 of 5: aspartate-semialdehyde dehydrogenase (EC 1.2.1.11). Genes: asd (Bcep1808_4458, A4JMC0)
  L-aspartate 4-semialdehyde + phosphate + NADP(+) = 4-phospho-L-aspartate + NADPH + H(+) [RHEA:24284]
Step 5 of 5: threonine synthase (EC 4.2.3.1). Genes: Bcep1808_1780 (A4JET1)
  O-phospho-L-homoserine + H2O = L-threonine + phosphate [RHEA:10840]

Not placed at a step:
Other members. Genes: Bcep1808_1781 (A4JET2)
